One subsystem of AGORA2 Clostridium nexile DSM 1787, a genome-scale metabolic model of Clostridium nexile DSM 1787, version 2.01: 3 reactions and 6 genes.

- ATP + GTP => AMP + Guanosine 3-diphosphate 5-triphosphate + H+ in the cytosol. GTP diphosphokinase (EC 2.7.6.5), encoded by 500632.7.peg.1271 or 500632.7.peg.2666 or 500632.7.peg.3263 or 500632.7.peg.3296 or 500632.7.peg.525.
- ATP + Riboflavin => ADP + FMN + H+ in the cytosol. Riboflavin Kinase (EC 2.7.1.26), encoded by 500632.7.1545_17_19.peg.
- ATP + FMN + H+ => FAD + Diphosphate in the cytosol. FMN Adenylyltransferase (EC 2.7.7.2), encoded by 500632.7.1545_17_19.peg.

Subsystem: Vitamin B2 metabolism